MapMan bin: RNA biosynthesis > RNA polymerase II-dependent transcription > transcription elongation > SPT4-SPT5 transcription elongation complex > component SPT4
Species: Digitaria exilis
Database: MapMan bin assignment (PLAZA 5.0)
Identifier: 15.3.5.3.1
Parent bin: RNA biosynthesis > RNA polymerase II-dependent transcription > transcription elongation > SPT4-SPT5 transcription elongation complex

Genes assigned to this bin (2):
- Dexi2A01G0033740
- Dexi2B01G0032490
